Organism: Pisum sativum
Source: MapMan bin assignment (PLAZA 5.0)

Genes assigned to this bin (3):
- Psat1g177320
- Psat3g148160
- Psat0s3432g0160

MapMan bin: External stimuli response > pathogen > effector-triggered immunity (ETI) network > RIN4-RPM1 immune signalling > RPM1-interacting factor (RIN4)
Identifier: 26.9.2.2.2
Parent bin: External stimuli response > pathogen > effector-triggered immunity (ETI) network > RIN4-RPM1 immune signalling
